CTP biosynthesis via de novo pathway in Fusarium sarcochroum

Class: Pyrimidine metabolism. Proteins placed by automatic annotation (unreviewed entries).

Sub-pathway: CTP from UDP
Step 2 of 2: CTP synthase (glutamine hydrolyzing) (EC 6.3.4.2). Genes: FSARC_8927 (A0A8H4X5T7)
  UTP + L-glutamine + ATP + H2O = CTP + L-glutamate + ADP + phosphate + 2 H(+) [RHEA:26426]
